S-adenosyl-L-methionine biosynthesis in Methylobacterium oryzae CBMB20

Class: Amino-acid biosynthesis. Proteins placed by automatic annotation (unreviewed entries).

Sub-pathway: S-adenosyl-L-methionine from L-methionine
Step 1 of 1: methionine adenosyltransferase (EC 2.5.1.6). Genes: metK (MOC_5152, A0A089NZU8)
  L-methionine + ATP + H2O = S-adenosyl-L-methionine + phosphate + diphosphate [RHEA:21080]
